Chorismate biosynthesis in Catellatospora bangladeshensis

Class: Metabolic intermediate biosynthesis. Proteins placed by automatic annotation (unreviewed entries).

Sub-pathway: chorismate from D-erythrose 4-phosphate and phosphoenolpyruvate
Step 1 of 7: 3-deoxy-7-phosphoheptulonate synthase (EC 2.5.1.54). Genes: Cba03nite_78150 (A0A8J3JK67), aroF (Cba03nite_03350, A0A8J3NH74)
  D-erythrose 4-phosphate + phosphoenolpyruvate + H2O = 7-phospho-2-dehydro-3-deoxy-D-arabino-heptonate + phosphate [RHEA:14717]
Step 2 of 7: 3-dehydroquinate synthase (EC 4.2.3.4). Genes: aroB (Cba03nite_52390, A0A8J3NJX2)
  7-phospho-2-dehydro-3-deoxy-D-arabino-heptonate = 3-dehydroquinate + phosphate [RHEA:21968]
Step 3 of 7: 3-dehydroquinate dehydratase (EC 4.2.1.10). Genes: aroQ (Cba03nite_52380, A0A8J3JVK1)
  3-dehydroquinate = 3-dehydroshikimate + H2O [RHEA:21096]
Step 5 of 7: shikimate kinase (EC 2.7.1.71). Genes: aroK (Cba03nite_52400, A0A8J3NLH0)
  shikimate + ATP = 3-phosphoshikimate + ADP + H(+) [RHEA:13121]
Step 6 of 7: 3-phosphoshikimate 1-carboxyvinyltransferase (EC 2.5.1.19). Genes: aroA1 (Cba03nite_12130, A0A8J3JKZ9), aroA (Cba03nite_66670, A0A8J3NMR5)
  3-phosphoshikimate + phosphoenolpyruvate = 5-O-(1-carboxyvinyl)-3-phosphoshikimate + phosphate [RHEA:21256]
Step 7 of 7: chorismate synthase (EC 4.2.3.5). Genes: aroC (Cba03nite_52410, A0A8J3NKB0)
  5-O-(1-carboxyvinyl)-3-phosphoshikimate = chorismate + phosphate [RHEA:21020]
